Organism: Photobacterium marinum. Proteins placed by automatic annotation (unreviewed entries).

Sub-pathway: IMP from 5-formamido-1-(5-phospho-D-ribosyl)imidazole-4-carboxamide
Step 1 of 1: IMP cyclohydrolase (EC 3.5.4.10); phosphoribosylaminoimidazolecarboxamide formyltransferase (EC 2.1.2.3). Genes: purH (C942_03637, L8JHW1)
  IMP + H2O = 5-formamido-1-(5-phospho-D-ribosyl)imidazole-4-carboxamide [RHEA:18445]
  (6R)-10-formyltetrahydrofolate + 5-amino-1-(5-phospho-beta-D-ribosyl)imidazole-4-carboxamide = 5-formamido-1-(5-phospho-D-ribosyl)imidazole-4-carboxamide + (6S)-5,6,7,8-tetrahydrofolate [RHEA:22192]

Sub-pathway: N(1)-(5-phospho-D-ribosyl)glycinamide from 5-phospho-alpha-D-ribose 1-diphosphate
Step 1 of 2: amidophosphoribosyltransferase (EC 2.4.2.14). Genes: purF (C942_03417, L8J6F7)
  5-phospho-beta-D-ribosylamine + L-glutamate + diphosphate = 5-phospho-alpha-D-ribose 1-diphosphate + L-glutamine + H2O [RHEA:14905]
Step 2 of 2: phosphoribosylamine--glycine ligase (EC 6.3.4.13). Genes: purD (C942_03636, L8JDV0)
  5-phospho-beta-D-ribosylamine + glycine + ATP = N(1)-(5-phospho-beta-D-ribosyl)glycinamide + ADP + phosphate + H(+) [RHEA:17453]

Sub-pathway: N(2)-formyl-N(1)-(5-phospho-D-ribosyl)glycinamide from N(1)-(5-phospho-D-ribosyl)glycinamide (10-formyl THF route)
Step 1 of 1: phosphoribosylglycinamide formyltransferase 1 (EC 2.1.2.2). Genes: purN (C942_02595, L8J828)
  N(1)-(5-phospho-beta-D-ribosyl)glycinamide + (6R)-10-formyltetrahydrofolate = N(2)-formyl-N(1)-(5-phospho-beta-D-ribosyl)glycinamide + (6S)-5,6,7,8-tetrahydrofolate + H(+) [RHEA:15053]

Sub-pathway: N(2)-formyl-N(1)-(5-phospho-D-ribosyl)glycinamide from N(1)-(5-phospho-D-ribosyl)glycinamide (formate route)
Step 1 of 1: phosphoribosylglycinamide formyltransferase 2 (EC 6.3.1.21). Genes: purT (C942_00251, L8JI76)
  N(1)-(5-phospho-beta-D-ribosyl)glycinamide + formate + ATP = N(2)-formyl-N(1)-(5-phospho-beta-D-ribosyl)glycinamide + ADP + phosphate + H(+) [RHEA:24829]

Sub-pathway: 5-amino-1-(5-phospho-D-ribosyl)imidazole from N(2)-formyl-N(1)-(5-phospho-D-ribosyl)glycinamide
Step 1 of 2: phosphoribosylformylglycinamidine synthase (EC 6.3.5.3). Genes: purL (C942_01800, L8JAI3)
  N(2)-formyl-N(1)-(5-phospho-beta-D-ribosyl)glycinamide + L-glutamine + ATP + H2O = 2-formamido-N(1)-(5-O-phospho-beta-D-ribosyl)acetamidine + L-glutamate + ADP + phosphate + H(+) [RHEA:17129]
Step 2 of 2: phosphoribosylformylglycinamidine cyclo-ligase (EC 6.3.3.1). Genes: purM (C942_02596, L8J9W7)
  2-formamido-N(1)-(5-O-phospho-beta-D-ribosyl)acetamidine + ATP = 5-amino-1-(5-phospho-beta-D-ribosyl)imidazole + ADP + phosphate + H(+) [RHEA:23032]

Sub-pathway: 5-amino-1-(5-phospho-D-ribosyl)imidazole-4-carboxylate from 5-amino-1-(5-phospho-D-ribosyl)imidazole (N5-CAIR route)
Step 1 of 2: 5-(carboxyamino)imidazole ribonucleotide synthase (EC 6.3.4.18). Genes: purK (C942_04090, L8J4K7)
  5-amino-1-(5-phospho-beta-D-ribosyl)imidazole + hydrogencarbonate + ATP = 5-carboxyamino-1-(5-phospho-D-ribosyl)imidazole + ADP + phosphate + 2 H(+) [RHEA:19317]
Step 2 of 2: 5-(carboxyamino)imidazole ribonucleotide mutase (EC 5.4.99.18). Genes: purE (C942_04091, L8J6A6)
  5-carboxyamino-1-(5-phospho-D-ribosyl)imidazole + H(+) = 5-amino-1-(5-phospho-D-ribosyl)imidazole-4-carboxylate [RHEA:13193]

Sub-pathway: 5-amino-1-(5-phospho-D-ribosyl)imidazole-4-carboxamide from 5-amino-1-(5-phospho-D-ribosyl)imidazole-4-carboxylate
Step 1 of 2: phosphoribosylaminoimidazolesuccinocarboxamide synthase (EC 6.3.2.6). Genes: purC (C942_01012, L8JB76)
  5-amino-1-(5-phospho-D-ribosyl)imidazole-4-carboxylate + L-aspartate + ATP = (2S)-2-[5-amino-1-(5-phospho-beta-D-ribosyl)imidazole-4-carboxamido]succinate + ADP + phosphate + 2 H(+) [RHEA:22628]
Step 2 of 2: adenylosuccinate lyase (EC 4.3.2.2). Genes: C942_02121 (L8JCA0)
  (2S)-2-[5-amino-1-(5-phospho-beta-D-ribosyl)imidazole-4-carboxamido]succinate = 5-amino-1-(5-phospho-beta-D-ribosyl)imidazole-4-carboxamide + fumarate [RHEA:23920]
  N(6)-(1,2-dicarboxyethyl)-AMP = fumarate + AMP [RHEA:16853]

Sub-pathway: formate from 10-formyl-5,6,7,8-tetrahydrofolate
Step 1 of 1: formyltetrahydrofolate deformylase (EC 3.5.1.10). Genes: purU (C942_01282, L8JIP1)
  (6R)-10-formyltetrahydrofolate + H2O = (6S)-5,6,7,8-tetrahydrofolate + formate + H(+) [RHEA:19833]

Pathway: IMP biosynthesis via de novo pathway (purine metabolism) in Photobacterium marinum.
